Organism: Boechera stricta
Source: PlantRegMap
Method: promoter scan with the factor's binding motif, no further support

Genes with the motif in their promoter (433):
Bostr.0124s0040, Bostr.0124s0090, Bostr.0124s0158, Bostr.0124s0178, Bostr.0556s0113, Bostr.0556s0219, Bostr.0556s0412, Bostr.0556s0440, Bostr.0556s0455, Bostr.0556s0491, Bostr.0556s0558, Bostr.0556s0560, Bostr.0556s0563, Bostr.0556s0745, Bostr.0556s0798, Bostr.0568s0428, Bostr.0568s0517, Bostr.0597s0100, Bostr.0597s0197, Bostr.0597s0198, Bostr.0697s0140, Bostr.10040s0037, Bostr.10040s0179, Bostr.10040s0180, Bostr.10040s0232,
Bostr.10040s0272, Bostr.10058s0022, Bostr.10058s0034, Bostr.10089s0023, Bostr.10199s0113, Bostr.10273s0067, Bostr.10273s0121, Bostr.10273s0146, Bostr.10273s0147, Bostr.10273s0223, Bostr.10273s0345, Bostr.10273s0366, Bostr.10273s0368, Bostr.10273s0369, Bostr.10273s0374, Bostr.10273s0466, Bostr.10273s0470, Bostr.1040s0039, Bostr.10689s0099, Bostr.10689s0107, Bostr.10689s0108, Bostr.10875s0002, Bostr.11793s0118, Bostr.12302s0012, Bostr.12302s0075,
Bostr.12302s0087, Bostr.12302s0109, Bostr.12645s0005, Bostr.12645s0038, Bostr.12659s0011, Bostr.12659s0016, Bostr.12659s0170, Bostr.12722s0009, Bostr.13129s0025, Bostr.13129s0028, Bostr.13129s0110, Bostr.13129s0132, Bostr.13129s0157, Bostr.13129s0242, Bostr.13129s0249, Bostr.13129s0353, Bostr.13129s0384, Bostr.13130s0001, Bostr.13158s0039, Bostr.13158s0040, Bostr.13158s0078, Bostr.13158s0103, Bostr.13158s0213, Bostr.13158s0224, Bostr.13208s0023,
Bostr.13208s0032, Bostr.13208s0033, Bostr.13208s0034, Bostr.13671s0017, Bostr.13671s0213, Bostr.13671s0251, Bostr.13671s0257, Bostr.13671s0368, Bostr.13671s0481, Bostr.13944s0001, Bostr.1460s0037, Bostr.1460s0038, Bostr.14881s0004, Bostr.15654s0068, Bostr.15697s0014, Bostr.15697s0074, Bostr.15697s0108, Bostr.15697s0141, Bostr.15697s0144, Bostr.15697s0177, Bostr.15697s0188, Bostr.15697s0192, Bostr.15697s0325, Bostr.15697s0368, Bostr.15697s0413,
Bostr.15774s0220, Bostr.15774s0260, Bostr.16335s0001, Bostr.16335s0024, Bostr.1774s0028, Bostr.1774s0039, Bostr.17775s0029, Bostr.18351s0011, Bostr.18351s0199, Bostr.18351s0254, Bostr.18351s0289, Bostr.18473s0007, Bostr.18473s0008, Bostr.18473s0130, Bostr.18473s0178, Bostr.18473s0198, Bostr.18473s0227, Bostr.18473s0288, Bostr.18473s0295, Bostr.18473s0384, Bostr.19424s0002, Bostr.19424s0144, Bostr.19424s0196, Bostr.19424s0377, Bostr.19424s0392,
Bostr.19424s0393, Bostr.19424s0447, Bostr.19424s0489, Bostr.19424s0565, Bostr.19424s0652, Bostr.19424s0653, Bostr.19424s0654, Bostr.19424s0683, Bostr.19424s0691, Bostr.19424s0845, Bostr.19424s0852, Bostr.19424s0902, Bostr.19424s1081, Bostr.19424s1136, Bostr.20055s0009, Bostr.20055s0019, Bostr.20129s0047, Bostr.20129s0048, Bostr.20129s0065, Bostr.20129s0116, Bostr.20129s0196, Bostr.20129s0334, Bostr.20129s0541, Bostr.20129s0544, Bostr.2021s0093,
Bostr.2021s0097, Bostr.2021s0101, Bostr.20505s0017, Bostr.20505s0157, Bostr.20505s0176, Bostr.20903s0022, Bostr.20903s0023, Bostr.20903s0024, Bostr.20903s0027, Bostr.20903s0101, Bostr.20903s0123, Bostr.20903s0128, Bostr.20903s0191, Bostr.21234s0001, Bostr.2128s0037, Bostr.2128s0089, Bostr.21382s0001, Bostr.21419s0001, Bostr.21879s0002, Bostr.21942s0005, Bostr.22157s0016, Bostr.22157s0070, Bostr.22252s0007, Bostr.22252s0069, Bostr.22252s0082,
Bostr.22252s0132, Bostr.22252s0133, Bostr.22252s0192, Bostr.22252s0198, Bostr.22252s0339, Bostr.22252s0346, Bostr.22252s0347, Bostr.23794s0050, Bostr.23794s0107, Bostr.23794s0112, Bostr.23794s0192, Bostr.23794s0201, Bostr.23794s0247, Bostr.23794s0267, Bostr.23794s0365, Bostr.23794s0366, Bostr.23794s0602, Bostr.23794s0754, Bostr.23794s0865, Bostr.2392s0010, Bostr.24399s0024, Bostr.24399s0027, Bostr.24513s0065, Bostr.24513s0193, Bostr.24513s0194,
Bostr.25219s0004, Bostr.25219s0007, Bostr.25219s0032, Bostr.25219s0189, Bostr.25219s0238, Bostr.25219s0239, Bostr.25219s0259, Bostr.25219s0297, Bostr.25219s0345, Bostr.25219s0399, Bostr.25219s0410, Bostr.25219s0497, Bostr.25463s0038, Bostr.25463s0104, Bostr.25463s0110, Bostr.25463s0270, Bostr.25463s0290, Bostr.25463s0309, Bostr.25463s0361, Bostr.25463s0380, Bostr.25463s0381, Bostr.25463s0391, Bostr.25463s0398, Bostr.2570s0128, Bostr.2570s0205,
Bostr.2570s0346, Bostr.25993s0096, Bostr.25993s0220, Bostr.25993s0243, Bostr.25993s0405, Bostr.25993s0408, Bostr.25993s0421, Bostr.25993s0474, Bostr.25993s0480, Bostr.25993s0546, Bostr.26228s0001, Bostr.26326s0085, Bostr.26326s0127, Bostr.26326s0132, Bostr.26326s0137, Bostr.26527s0140, Bostr.26527s0217, Bostr.26527s0302, Bostr.26527s0452, Bostr.26527s0473, Bostr.26527s0474, Bostr.26675s0009, Bostr.26675s0156, Bostr.26675s0404, Bostr.26675s0423,
Bostr.26833s0005, Bostr.26833s0090, Bostr.26833s0148, Bostr.26833s0206, Bostr.26833s0224, Bostr.26833s0225, Bostr.26833s0240, Bostr.26833s0433, Bostr.26833s0442, Bostr.26833s0484, Bostr.26833s0485, Bostr.26833s0515, Bostr.26833s0521, Bostr.26833s0618, Bostr.26833s0633, Bostr.26833s0742, Bostr.26833s0763, Bostr.26833s0795, Bostr.26833s0920, Bostr.26833s0948, Bostr.26833s0967, Bostr.26833s0969, Bostr.26959s0004, Bostr.26959s0008, Bostr.26959s0125,
Bostr.26959s0210, Bostr.26959s0212, Bostr.26959s0213, Bostr.26959s0236, Bostr.26959s0244, Bostr.26959s0263, Bostr.26959s0314, Bostr.26959s0359, Bostr.27895s0009, Bostr.27895s0139, Bostr.27895s0164, Bostr.27991s0009, Bostr.27991s0041, Bostr.27991s0180, Bostr.27991s0203, Bostr.27991s0204, Bostr.27991s0209, Bostr.28625s0031, Bostr.28625s0033, Bostr.28625s0125, Bostr.28625s0186, Bostr.28625s0285, Bostr.28625s0286, Bostr.28625s0310, Bostr.28794s0033,
Bostr.2902s0092, Bostr.2902s0138, Bostr.2902s0192, Bostr.2902s0353, Bostr.29044s0030, Bostr.29044s0066, Bostr.29044s0075, Bostr.29044s0076, Bostr.29044s0107, Bostr.29223s0104, Bostr.29223s0148, Bostr.29223s0154, Bostr.29246s0036, Bostr.29344s0014, Bostr.29344s0015, Bostr.29514s0021, Bostr.29514s0066, Bostr.29827s0224, Bostr.29827s0225, Bostr.29827s0264, Bostr.29827s0265, Bostr.2983s0014, Bostr.2983s0046, Bostr.2983s0159, Bostr.2983s0183,
Bostr.30057s0028, Bostr.30275s0056, Bostr.30275s0071, Bostr.30275s0287, Bostr.30275s0312, Bostr.30275s0363, Bostr.30275s0429, Bostr.3148s0018, Bostr.3148s0038, Bostr.3148s0050, Bostr.3148s0109, Bostr.3148s0122, Bostr.3148s0141, Bostr.3148s0199, Bostr.3148s0261, Bostr.3279s0034, Bostr.3288s0007, Bostr.3359s0016, Bostr.3359s0122, Bostr.3640s0038, Bostr.3640s0039, Bostr.3640s0133, Bostr.3640s0135, Bostr.3751s0012, Bostr.3751s0048,
Bostr.3877s0058, Bostr.3979s0001, Bostr.4129s0001, Bostr.4824s0016, Bostr.5022s0068, Bostr.5325s0044, Bostr.5763s0031, Bostr.6251s0076, Bostr.6251s0082, Bostr.6251s0121, Bostr.6371s0001, Bostr.6758s0010, Bostr.6758s0032, Bostr.6758s0060, Bostr.6864s0036, Bostr.6864s0109, Bostr.6864s0137, Bostr.6864s0215, Bostr.6864s0267, Bostr.6864s0268, Bostr.7128s0227, Bostr.7128s0236, Bostr.7128s0382, Bostr.7128s0394, Bostr.7128s0395,
Bostr.7128s0400, Bostr.7128s0420, Bostr.7128s0526, Bostr.7128s0532, Bostr.7128s0546, Bostr.7200s0093, Bostr.7200s0109, Bostr.7200s0119, Bostr.7200s0171, Bostr.7305s0080, Bostr.7305s0081, Bostr.7365s0010, Bostr.7867s0103, Bostr.7867s0105, Bostr.7867s0108, Bostr.7867s0109, Bostr.7867s0124, Bostr.7867s0145, Bostr.7867s0172, Bostr.7867s0173, Bostr.7867s0174, Bostr.7867s0290, Bostr.7867s0291, Bostr.7867s0295, Bostr.7867s0344,
Bostr.7867s0414, Bostr.7867s0425, Bostr.7867s0445, Bostr.7867s0559, Bostr.7867s0712, Bostr.7867s0762, Bostr.7867s0906, Bostr.7867s0920, Bostr.7867s0981, Bostr.7867s1203, Bostr.7867s1210, Bostr.7867s1230, Bostr.7867s1339, Bostr.7867s1398, Bostr.7867s1523, Bostr.7903s0017, Bostr.7903s0052, Bostr.7903s0066, Bostr.7903s0135, Bostr.8819s0048, Bostr.8819s0062, Bostr.8819s0067, Bostr.8819s0186, Bostr.9017s0010, Bostr.9017s0014,
Bostr.9345s0013, Bostr.9345s0017, Bostr.9600s0019, Bostr.9600s0023, Bostr.9638s0014, Bostr.9638s0017, Bostr.9638s0072, Bostr.9638s0088

Regulon: Bostr.15697s0281 targets
